Target: A6HDN2
Organism: Rattus norvegicus (translated from human by orthology)
Identifier: A6HDN2

Regulation collected from pathway and interaction resources:
1. Signalling regulators without a cited paper, each activates A6HDN2: Slc10a2 [Wang]
2. Nr1h4 induces transcription of A6HDN2 [DoRothEA-A, ExTRI, NTNU.Curated, PAZAR, TRRUST, DoRothEA confidence A; PMID 10334992, 10514450, 10753890, 12479580, 15935148]
3. Srebf1 (Sterol regulatory element-binding protein 1) induces transcription of A6HDN2 [ExTRI, GEREDB, JASPAR, NTNU.Curated, TRRUST, DoRothEA confidence C; PMID 11684682, 12479580, 14572640]
4. Nr1h3 induces transcription of A6HDN2 [ExTRI, NTNU.Curated; PMID 12479580, 14572640]
5. Ppara (Peroxisome proliferator-activated receptor alpha) induces transcription of A6HDN2 [ExTRI, GEREDB, NTNU.Curated; PMID 15936983]
6. Ppard induces transcription of A6HDN2 [ExTRI, GEREDB, NTNU.Curated; PMID 15936983]
7. Sp1 (Transcription factor Sp1) induces transcription of A6HDN2 [ExTRI, TRRUST, DoRothEA confidence D; PMID 11684682]
8. Srebf2 induces transcription of A6HDN2 [JASPAR, TRRUST, DoRothEA confidence C; PMID 11684682]